2754045.3 (emmamglass/ProbioticsAndWomensHealth): Streptomycin biosynthesis
Organism: Aeromicrobium phoceense
6 reactions and 15 genes.
The model file names no subsystems; reactions are grouped by the subsystem or pathway that their identifiers have in BiGG, VMH, KEGG or MetaCyc, so a group may be only a fragment of its pathway.
Identifiers like vig:BKP57_00865 are KEGG genes, often of other species, which seem to stand in for this genome's matching genes.

1. Hexokinase (rxn34232_c), EC 2.7.1.1, 2.7.1.2
   ATP + D-Glucose <-> D-glucose-6-phosphate + ADP + H+  (cytosol)
   Genes: vig:BKP57_00865 or dku:Desku_3303 or art:Arth_0580 or ido:I598_1258 or aer:AERYTH_10660

2. Dttp:Alpha-D-Glucose-1-Phosphate Thymidylyltransferase (rxn33715_c), EC 2.7.7.24
   Glucose-1-phosphate + TTP <-> PPi + dTDPglucose  (cytosol)
   Genes: xyl:ET495_09035 or aef:GEV26_00720

3. Dtdp-Glucose 4,6-Dehydratase (rxn33182_c), EC 4.2.1.46
   dTDPglucose -> dTDP-4-oxo-6-deoxy-D-glucose + H2O  (cytosol)
   Genes: jme:EEW87_006845 or hma:rrnAC2178 or fsy:FsymDg_3915 or aeb:C6I20_12550

4. Dtdp-4-Dehydrorhamnose Reductase (rxn32259_c), EC 1.1.1.133
   dTDP-4-oxo-L-rhamnose + NADPH + H+ <-> dTDP-rhamnose + NADP  (cytosol)
   Genes: aos:AXE84_07825

5. 1D-myo-inositol-3-phosphate lyase (isomerizing) (rxn38174_c), EC 5.5.1.4
   6-O-phosphonato-alpha-D-glucopyranose -> Inositol 3-phosphate  (cytosol)
   Genes: muz:H4N58_20185

6. Myo-Inositol-1(Or 4)-Monophosphatase (rxn28001_c), EC 3.1.3.25
   Inositol 3-phosphate + H2O -> Phosphate + L-Inositol  (cytosol)
   Genes: aef:GEV26_07385 or aer:AERYTH_08530